Pathway: RNA polymerase - Trametes versicolor
KEGG pathway tvs03020
Organism: Trametes versicolor (Eukaryotes > Fungi > Basidiomycetes > Agaricomycetes)
Derived from the reference map by orthology, which does not show that the pathway is active here.
Only part of this genome's gene assignments is listed here.
Class: Genetic Information Processing > Transcription

[Genes]
  TRAVEDRAFT_162171: beta and beta-prime subunits of DNA dependent RNA-polymerase [K02999; EC 2.7.7.6]
  TRAVEDRAFT_55821: DNA-directed RNA polymerase I kDa polypeptide [K03000]
  TRAVEDRAFT_69754: beta and beta-prime subunits of DNA dependent RNA-polymerase [K03002; EC 2.7.7.6]
  TRAVEDRAFT_69459: DNA-directed RNA polymerase I subunit RPA43 [K03004]
  TRAVEDRAFT_73077: RNA polymerase I associated factor A49-like protein [K03005]
  TRAVEDRAFT_110086: beta and beta-prime subunits of DNA dependent RNA-polymerase [K03006; EC 2.7.7.6]
  TRAVEDRAFT_40930: DNA-directed RNA polymerase core subunit RPB10 [K03007]
  TRAVEDRAFT_31057: RBP11-like subunits of RNA polymerase [K03008]
  TRAVEDRAFT_27224: DNA-directed RNA polymerase core subunit RPC10 [K03009]
  TRAVEDRAFT_33021: DNA-dependent RNA polymerase II second largest subunit [K03010; EC 2.7.7.6]
  TRAVEDRAFT_17573: DNA-directed RNA polymerase II core subunit RPB3 [K03011]
  TRAVEDRAFT_71888: RNA polymerase II [K03012]
  TRAVEDRAFT_59082: DNA-directed RNA polymerase RPB5 subunit [K03013]
  TRAVEDRAFT_68046: RNA polymerase Rpb6 [K03014]
  TRAVEDRAFT_167523: DNA-directed RNA polymerase II subunit RPB7 [K03015]
  TRAVEDRAFT_159392: RNA polymerase [K03016]
  TRAVEDRAFT_173922: DNA-directed RNA polymerase II core subunit RPB9 [K03017]
  TRAVEDRAFT_70437: beta and beta-prime subunits of DNA dependent RNA-polymerase [K03018; EC 2.7.7.6]
  TRAVEDRAFT_28538: DNA-directed RNA polymerase III core subunit RPC11 [K03019]
  TRAVEDRAFT_130547: RBP11-like subunits of RNA polymerase [K03020]
  TRAVEDRAFT_73132: beta and beta-prime subunits of DNA dependent RNA-polymerase [K03021; EC 2.7.7.6]
  TRAVEDRAFT_148188: polymerase III polypeptide H [K03022]
  TRAVEDRAFT_164994: uncharacterized protein [K03023]
  TRAVEDRAFT_51114: uncharacterized protein [K03024]
  TRAVEDRAFT_134281: uncharacterized protein [K03025]
  TRAVEDRAFT_137014: uncharacterized protein [K03025]
  TRAVEDRAFT_37496: uncharacterized protein [K03026]
  TRAVEDRAFT_74255: insert subdomain of RNA polymerase alpha subunit [K03027]
  TRAVEDRAFT_68521: uncharacterized protein [K14721]
  TRAVEDRAFT_53844: uncharacterized protein [K25304]
